Phosphotransferase system (PTS) - Fuscovulum ytuae
KEGG pathway fyt02060
Organism: Fuscovulum ytuae (Prokaryotes > Bacteria > Alphaproteobacteria > Fuscovulum)
Projected from a reference pathway through KEGG orthologs, so not all of it need apply to this organism.
Only part of this genome's gene assignments is listed here.
Class: Environmental Information Processing > Membrane transport

The phosphoenolpyruvate (PEP)-dependent phosphotransferase system (PTS) is a major mechanism used by bacteria for uptake of carbohydrates, particularly hexoses, hexitols, and disaccharides, where the source of energy is from PEP. The PTS consists of two general components, enzyme I (EI) and histidine phosphocarrier protein (HPr), and of membrane-bound sugar specific permeases (enzymes II). Each enzyme II (EII) complex consists of one or two hydrophobic integral membrane domains (domains C and D) and two hydrophilic domains (domains A and B). EII complexes may exist as distinct proteins or as a single multidomain protein. The PTS catalyzes the uptake of carbohydrates and their conversion into their respective phosphoesters during transport. There are four successive phosphoryl transfers in the PTS. Initial autophosphorylation of EI, using PEP as a substrate, is followed by transfer of the phosphoryl group from EI to HPr. EIIA catalyzes the self-phosphoryl transfer from HPr after which the phosphoryl group is transferred to histidine or cysteine residues of EIIB. The sugar is transported through the membrane-bound EIIC and is phosphorylated by the appropriate sugar-specific EIIB.

Interactions and regulation (reference wiring, genes placed by orthology)
- D-Mannose is linked to QF092_15455 [manXa] (relation type not given).
- QF092_15455 [manXa] is linked to D-Mannose 6-phosphate (relation type not given).

Genes
- QF092_15455: PTS fructose transporter subunit IIA [K02793; EC 2.7.1.191]
- ptsP (QF092_07305): phosphoenolpyruvate--protein phosphotransferase [K08484; EC 2.7.3.9]
